Organism: Polaribacter reichenbachii. Proteins placed by automatic annotation (unreviewed entries).

Member: mannonate dehydratase (EC 4.2.1.8). Genes: uxuA (LPB301_11975, A0A1B8TV41), uxuA (LPB301_03155, A0A1B8U683)
  D-mannonate = 2-dehydro-3-deoxy-D-gluconate + H2O [RHEA:20097]
Member: glucuronate isomerase (EC 5.3.1.12). Genes: uxaC (LPB301_03065, A0A1B8U638)
  aldehydo-D-galacturonate = keto-D-tagaturonate [RHEA:27702]
  D-glucuronate = D-fructuronate [RHEA:13049]

Pathway: pentose and glucuronate interconversion (carbohydrate metabolism) in Polaribacter reichenbachii.
